Organism: Allobosea lupini. Proteins placed by automatic annotation (unreviewed entries).

Member: fructose-bisphosphate aldolase (EC 4.1.2.13). Genes: SAMN04515666_107170 (A0A1H7VNC9)
  beta-D-fructose 1,6-bisphosphate = D-glyceraldehyde 3-phosphate + dihydroxyacetone phosphate [RHEA:14729]

Pathway: Calvin cycle (carbohydrate biosynthesis) in Allobosea lupini.
